Organism: Miscanthus sinensis
Source: MapMan bin assignment (PLAZA 5.0)

Genes assigned to this bin (2):
- Misin02G377700
- Misin01G385600

MapMan bin: Protein homeostasis > autophagy > phagophore expansion > membrane shuttling > ATG9-transport factor (ATG27)
Identifier: 19.3.3.5.2
Parent bin: Protein homeostasis > autophagy > phagophore expansion > membrane shuttling
